Clusters of the STRING functional association network
Organism: Vibrio mediterranei

Mixed, incl. Periplasmic binding protein domain, and Branched-chain amino acid transport system / permease component: rbsB_1, glpR_1, rbsK_1, torT, SBO08436.1, mglA_1, rbsC_1, alsC, rbsB_2, rbsC_2, rbsA_1, rbsD, mglB, mglA_2, mglC, rbsC_4, mglA_3, rbsB_3, SBO13093.1
Mixed, incl. Branched-chain amino acid transport system / permease component, and Periplasmic binding protein: rbsB_1, mglA_1, rbsC_1, alsC, rbsB_2, rbsC_2, rbsA_1, rbsD, mglB, mglA_2, mglC, rbsC_4, mglA_3, rbsB_3
Mixed, incl. Branched-chain amino acid transport system / permease component, and RbsD-like superfamily: mglA_1, rbsC_1, alsC, rbsB_2, rbsC_2, rbsA_1, rbsD
Mixed, incl. mRNA processing, and K Homology domain, type 2: lepA, lepB, rnc, era, recO
Mixed, incl. Branched-chain amino acid transport system / permease component, and Nucleoside transport: rbsC_3, SBO10238.1, rbsA_2, tmpC, SBO10241.1, yjjV_1, nupX_2
Mixed, incl. Inositol phosphate metabolism, and Helix-turn-helix domain, rpiR family: SBO08182.1, focA_1, araB_1, SBO08410.1, dinF_1, araB_2, SBO09187.1, afr_1, iolE_1, SBO11454.1, iolE_2, iolD, gfo, iolC_1, iolB_1, ybbH_4, iolI, iolB_2, idhA, ybbH_5, iolC_2, ybbH_6, afr_2, rpiR
Mixed, incl. Inositol catabolic process, and Oxidoreductase family, NAD-binding Rossmann fold: SBO08182.1, focA_1, afr_1, iolE_1, SBO11454.1, iolE_2, iolD, gfo, iolC_1, iolB_1, ybbH_4, iolI, iolB_2, idhA, iolC_2, afr_2
Inositol catabolic process, and Oxidoreductase family, C-terminal alpha/beta domain: iolE_1, iolE_2, iolD, gfo, iolC_1, iolB_1, ybbH_4, iolI, iolB_2, idhA, iolC_2
Inositol catabolic process: iolE_2, iolD, iolC_1, iolB_1, iolB_2, iolC_2
Gluconolactonase activity, and Protein targeting to ER: araB_1, SBO08410.1, dinF_1, araB_2, SBO09187.1
Mixed, incl. Fluoride transmembrane transport, and Sigma-70 region 3: rpoS_2, SBO09156.1, SBO09157.1, SBO09158.1, SBO09159.1
Mixed, incl. TGS-like, and Peptidyl-glutamine methylation: SBO10879.1, SBO10880.1, prmC, prfA, pth, ychF
Bacterial-type flagellum basal body, rod, and FlgD Ig-like domain: fliF_1, fliE_1, flgJ_1, flgI_1, flgH_1, flgG_1, flgF_1, flgE_1, flgD_1, flgC_1, flgB_1, fliG_2, fliF_2, fliE_2, flgI_2, flgH_2, flgG_2, flgF_2, flgE_2, flgD_2, flgC_2, flgB_2, flgB_3, flgC_3, flgD_3, flgE_3, flgF_3, flgG_3, flgH_3, flgI_3, flgK_3, flgL_3
Bacterial-type flagellum basal body, rod, and Cytoskeletal motor activity: fliF_1, fliE_1, flgJ_1, flgI_1, flgH_1, flgG_1, flgF_1, flgE_1, flgD_1, flgC_1, flgB_1, fliG_2, fliF_2, fliE_2, flgI_2, flgH_2, flgG_2, flgF_2, flgE_2, flgD_2, flgC_2, flgB_2
Bacterial-type flagellum basal body, rod, and FlgD Tudor-like domain: fliF_1, fliE_1, flgJ_1, flgI_1, flgH_1, flgG_1, flgF_1, flgE_1, flgD_1, flgC_1, flgB_1
Bacterial-type flagellum basal body, distal rod, and Amidase activity: flgJ_1, flgI_1, flgH_1, flgG_1, flgF_1
Bacterial-type flagellum basal body, rod, and FlgD Ig-like domain: flgI_2, flgH_2, flgG_2, flgF_2, flgE_2, flgD_2, flgC_2, flgB_2
Flagellar basal body rod protein, N-terminal, and FlgD Tudor-like domain: flgB_3, flgC_3, flgD_3, flgE_3, flgF_3, flgG_3, flgH_3, flgI_3
Bacterial-type flagellum organization, and Cytoskeletal motor activity: flhA_1, flhB_1, SBO09675.1, fliQ_1, fliP_1, fliO, fliN_1, fliM, fliL, fliK, SBO09683.1, fliI_1, fliH_1, fliG_1, flhA_2, fliP_2, fliQ_2, fliR_1, flhB_2, flhA_3, flhB_3, fliR_2, fliQ_3, fliP_3, fliN_3, fliE_3, fliF_3, fliG_3, fliH_2, fliI_2
Bacterial flagellum protein export, and Cytoskeletal motor activity: flhA_1, flhB_1, SBO09675.1, fliQ_1, fliP_1, fliN_1, fliM, fliG_1, flhA_2, fliP_2, fliQ_2, fliR_1, flhB_2, flhA_3, flhB_3, fliR_2, fliQ_3, fliP_3, fliN_3, fliE_3, fliF_3, fliG_3, fliH_2, fliI_2
Bacterial flagellum protein export, and Bacterial export protein family 3: flhA_1, flhB_1, SBO09675.1, fliQ_1, fliP_1, fliN_1, fliM, fliG_1, fliP_2, fliQ_2, fliR_1, flhB_2, flhA_3, flhB_3, fliR_2, fliQ_3, fliP_3
Bacterial flagellum protein export, and Bacterial export protein family 3: flhA_3, flhB_3, fliR_2, fliQ_3, fliP_3
Bacterial flagellum protein export, and Bacterial export protein family 3: flhA_1, flhB_1, SBO09675.1, fliQ_1, fliP_1
Cytoskeletal motor activity: fliN_3, fliF_3, fliG_3, fliH_2, fliI_2
Mixed, incl. Flagellar assembly protein FliH, and Type III protein secretion system complex: fliO, fliL, fliK, SBO09683.1, fliI_1, fliH_1
Mixed, incl. ATP-dependent activity, acting on RNA, and rRNA processing: nnr, rbgA, rlmB_1, tmcA, dbpA, ppiB, SBO09951.1, rluA, cgtA, srmB, rlmE, pnp, rnd, rhlE_3, SBO10520.1, SBO10680.1, rpsA, rluC_2, rne, rhlE_4, rhlE_5, rhlE_6, SBO11156.1, hrpB_1, hrpB_2, rluD, mutT, hrpB_3, trmH, engB, rhlB, rho, rlmB_2, rnr, rsmB
Mixed, incl. ATP-dependent activity, acting on RNA, and rRNA modification: nnr, rbgA, rlmB_1, dbpA, SBO09951.1, rluA, cgtA, srmB, rlmE, pnp, rhlE_3, SBO10520.1, rluC_2, rne, rhlE_4, rhlE_5, rhlE_6, SBO11156.1, rluD, mutT, trmH, engB, rhlB, rho, rlmB_2, rnr, rsmB
Flagellar assembly: fliA_1, fliS_1, flaB, flgL_1, flgK_1, flgM, SBO09713.1, pomA, motB, lafU_1, lafT_1, fliA_2, flgL_2, flgK_2, SBO12734.1, flgM-2, lafU_2, lafT_2, lafS, lafL, SBO12755.1, fliS_3, fliD_3
Mixed, incl. Bacterial-type flagellum hook, and FlgN protein: fliA_1, fliS_1, flaB, flgL_1, flgK_1, flgM, SBO09713.1, fliA_2, flgL_2, flgK_2, SBO12734.1, flgM-2, lafS
FlgN protein, and Bacterial-type flagellum hook: fliS_1, flaB, flgL_1, flgK_1, SBO09713.1, flgL_2, flgK_2, SBO12734.1
Mixed, incl. RNA helicase activity, and SpoU rRNA Methylase family: rbgA, rlmB_1, dbpA, rluA, srmB, rlmE, SBO10520.1, rluC_2, rhlE_4, rhlE_5, trmH, engB, rlmB_2, rnr, rsmB
Anti-sigma-28 factor, FlgM, and RNA polymerase activity: fliA_1, flgM, fliA_2, flgM-2, lafS
Motility protein A-like, and Membrane MotB of proton-channel complex MotA/MotB: pomA, motB, lafU_1, lafT_1, lafU_2, lafT_2
SpoU rRNA Methylase family, and RNA pseudouridylate synthase: rlmB_1, rluA, SBO10520.1, rluC_2, trmH, engB
Bacterial regulatory protein, Fis family, and ATP binding protein MinD/FleN: ylxH, flhF, ntrC_1, kinA, ntrC_2, zraR_4
Bacterial chemotaxis: ctpH_1, ctpH_2, pctB_1, pctC_1, cheV_1, pctB_2, pctA, pctC_2, mcpS, pctB_3, ctpH_3, cheW, SBO09664.1, cheB1, cheA, SBO09668.1, cheY, cheR2, cheV_2, spo0A, pctC_3, mcp4_2, cheV_3, pctC_4, mcp4_3, pctC_6, mcp4_4
Bacterial chemotaxis: ctpH_1, pctB_1, pctC_1, cheV_1, pctB_2, pctC_2, mcpS, pctB_3, ctpH_3, cheW, SBO09664.1, cheB1, cheA, SBO09668.1, cheY, cheR2, cheV_2, spo0A, pctC_3, cheV_3, pctC_4, mcp4_4
Bacterial chemotaxis: cheV_1, pctB_2, pctC_2, mcpS, pctB_3, ctpH_3, cheW, SBO09664.1, cheB1, cheA, SBO09668.1, cheY, cheR2, cheV_2, spo0A, cheV_3, mcp4_4
Two component signalling adaptor domain, and Protein methylesterase activity: cheV_1, cheW, SBO09664.1, cheB1, cheA, SBO09668.1, cheY, cheR2, cheV_2, spo0A, cheV_3, mcp4_4
Chemotaxis response regulator CheV, and Protein methylesterase activity: cheV_1, cheA, cheV_2, spo0A, cheV_3
